Glycine biosynthesis in Kosakonia quasisacchari

Class: Amino-acid biosynthesis. Proteins placed by automatic annotation (unreviewed entries).

Sub-pathway: glycine from L-serine
Step 1 of 1: glycine hydroxymethyltransferase (EC 2.1.2.1). Genes: glyA (E0L21_02370, A0A4R0HUH6)
  (6R)-5,10-methylene-5,6,7,8-tetrahydrofolate + glycine + H2O = (6S)-5,6,7,8-tetrahydrofolate + L-serine [RHEA:15481]
